Pathway: Vancomycin resistance - Austwickia sp. Fred_18-Q3-R57-64_BATAC.85v2
KEGG pathway aus01502
Organism: Austwickia sp. Fred_18-Q3-R57-64_BATAC.85v2 (Prokaryotes > Bacteria > Actinomycetota > Austwickia)
Derived from the reference map by orthology, which does not show that the pathway is active here.
Class: Human Diseases > Drug resistance: antimicrobial

## Genes
IPK37_00825: D-alanyl-D-alanine dipeptidase [K08641; EC 3.4.13.22]
IPK37_01145: D-alanine--D-alanine ligase [K01921; EC 6.3.2.4]
alr (IPK37_12860): alanine racemase [K01775; EC 5.1.1.1]
alr (IPK37_17675): alanine racemase [K01775; EC 5.1.1.1]
IPK37_00300: UDP-N-acetylmuramoyl-tripeptide--D-alanyl-D-alanine ligase [K01929; EC 6.3.2.10]
IPK37_00295: phospho-N-acetylmuramoyl-pentapeptide-transferase [K01000; EC 2.7.8.13]
IPK37_00170: VanW family protein [K18346]
